# Nonribosomal peptide structures - Xenorhabdus doucetiae
KEGG pathway xdo01054
Organism: Xenorhabdus doucetiae (Prokaryotes > Bacteria > Enterobacteria > Xenorhabdus)
The steps and any description are KEGG's general ones. This genome's genes are matched to them by orthology.
Class: Metabolism > Metabolism of terpenoids and polyketides

[Genes]
XDD1_0710: putative aspartate racemase [K01779; EC 5.1.1.13]
